Fatty acid biosynthesis in Desulfocicer vacuolatum DSM 3385

Class: Lipid metabolism. Proteins placed by automatic annotation (unreviewed entries).

Member: beta-ketoacyl-[acyl-carrier-protein] synthase III (EC 2.3.1.180). Genes: fabH (SAMN02746065_102116, A0A1W1Z727)
  malonyl-[ACP] + acetyl-CoA + H(+) = 3-oxobutanoyl-[ACP] + CO2 + CoA [RHEA:12080]
Member: 3-oxoacyl-[acyl-carrier-protein] reductase (EC 1.1.1.100). Genes: SAMN02746065_104183 (A0A1W2A6I9)
  a (3R)-hydroxyacyl-[ACP] + NADP(+) = a 3-oxoacyl-[ACP] + NADPH + H(+) [RHEA:17397]
Other members. Genes: acpP (SAMN02746065_11094, A0A1W2C3X0)
